Protein translocation > mitochondrion > inner mitochondrion membrane presequence-dependent insertion system > membrane insertase (Oxa1)
Quercus lobata, MapMan bin assignment (PLAZA 5.0)

Identifier: 23.2.5.1
Parent bin: Protein translocation > mitochondrion > inner mitochondrion membrane presequence-dependent insertion system

Genes assigned to this bin (1):
- QL02p030669
